Glyoxylate and dicarboxylate metabolism - Xanthomonas medicagonis
KEGG pathway xmd00630
Organism: Xanthomonas medicagonis (Prokaryotes > Bacteria > other Gammaproteobacteria > Xanthomonas)
The steps and any description are KEGG's general ones. This genome's genes are matched to them by orthology.
Only part of this genome's gene assignments is listed here.
Class: Metabolism > Carbohydrate metabolism

[Glyoxylate cycle (module M00012, complete in this genome)]
1. Acetyl-CoA + Oxaloacetate <=> Citrate. Citrate + CoA <=> Acetyl-CoA + H2O + Oxaloacetate (R00351, EC 2.3.3.1, 2.3.3.5). Catalysed by citrate synthase: AB3X07_05360, AB3X07_16925; 2-methylcitrate synthase: prpC (AB3X07_16910).
2. Citrate <=> cis-Aconitate. Citrate <=> cis-Aconitate + H2O (R01325, EC 4.2.1.3). Catalysed by aconitate hydratase 2 / 2-methylisocitrate dehydratase: acnB (AB3X07_11930); aconitate hydratase A / 2-methylisocitrate dehydratase: acnA (AB3X07_11945).
3. cis-Aconitate <=> Isocitrate. Isocitrate <=> cis-Aconitate + H2O (R01900, EC 4.2.1.3). Catalysed by aconitate hydratase 2 / 2-methylisocitrate dehydratase: acnB; aconitate hydratase A / 2-methylisocitrate dehydratase: acnA.
4. Isocitrate => Glyoxylate. Isocitrate <=> Succinate + Glyoxylate (R00479, EC 4.1.3.1). Catalysed by isocitrate/methylisocitrate lyase: aceA (AB3X07_01700).
5. Acetyl-CoA + Glyoxylate <=> (S)-Malate. (S)-Malate + CoA <=> Acetyl-CoA + H2O + Glyoxylate (R00472, EC 2.3.3.9). Catalysed by malate synthase: aceB (AB3X07_01695).
6. (S)-Malate <=> Oxaloacetate. (S)-Malate + NAD+ <=> Oxaloacetate + NADH + H+ (R00342, EC 1.1.1.37). Catalysed by malate dehydrogenase: AB3X07_17710.

[Further reactions]
- Acetyl-CoA => Acetoacetyl-CoA. 2 Acetyl-CoA <=> CoA + Acetoacetyl-CoA (R00238, EC 2.3.1.9). Catalysed by acetyl-CoA C-acetyltransferase: AB3X07_01400, AB3X07_15750.
- Acetoacetyl-CoA => (R)-3-Hydroxybutanoyl-CoA. (R)-3-Hydroxybutanoyl-CoA + NADP+ <=> Acetoacetyl-CoA + NADPH + H+ (R01977, EC 1.1.1.36). Catalysed by acetoacetyl-CoA reductase: phbB (AB3X07_04695), AB3X07_14105.
- 2-Phosphoglycolate => Glycolate. 2-Phosphoglycolate + H2O <=> Glycolate + Orthophosphate (R01334, EC 3.1.3.18). Catalysed by phosphoglycolate phosphatase: AB3X07_05645, gph (AB3X07_19480), AB3X07_21250.
- Hydrogen peroxide => Oxygen. 2 Hydrogen peroxide <=> Oxygen + 2 H2O (R00009, EC 1.11.1.6). Catalysed by catalase: katB (AB3X07_02040), AB3X07_16555, AB3X07_21520.
- Glycine => L-Serine. 5,10-Methylenetetrahydrofolate + Glycine + H2O <=> Tetrahydrofolate + L-Serine (R00945, EC 2.1.2.1). Catalysed by glycine hydroxymethyltransferase: glyA (AB3X07_18940).
- Hydroxypyruvate => D-Glycerate. D-Glycerate + NAD+ <=> Hydroxypyruvate + NADH + H+ (R01388, EC 1.1.1.81). Catalysed by glyoxylate/hydroxypyruvate/2-ketogluconate reductase: AB3X07_15055.
- Hydroxypyruvate => D-Glycerate. D-Glycerate + NADP+ <=> Hydroxypyruvate + NADPH + H+ (R01392, EC 1.1.1.79, 1.1.1.81). Catalysed by glyoxylate/hydroxypyruvate/2-ketogluconate reductase: AB3X07_15055.
- Glycine => Ammonia. Glycine + Tetrahydrofolate + NAD+ <=> 5,10-Methylenetetrahydrofolate + Ammonia + CO2 + NADH + H+ (R01221, EC 1.4.1.27). Catalysed by glycine cleavage system P protein (glycine dehydrogenase): gcvP (AB3X07_16535); dihydrolipoyl dehydrogenase: lpdA (AB3X07_09395), lpdA (AB3X07_19700); glycine cleavage system T protein (aminomethyltransferase): gcvT (AB3X07_07020); glycine cleavage system H protein: gcvH (AB3X07_07025).
- Glycolate <=> Glyoxylate. Glycolate + NADP+ <=> Glyoxylate + NADPH + H+ (R00465, EC 1.1.1.79). Catalysed by glyoxylate/hydroxypyruvate/2-ketogluconate reductase: AB3X07_15055.
- L-Glutamate => L-Glutamine. ATP + L-Glutamate + Ammonia <=> ADP + Orthophosphate + L-Glutamine (R00253, EC 6.3.1.2). Catalysed by glutamine synthetase: glnA (AB3X07_01335), AB3X07_14700, AB3X07_14710.
- Hydroxypyruvate <=> 2-Hydroxy-3-oxopropanoate (R01394, EC 5.3.1.22). Catalysed by hydroxypyruvate isomerase: AB3X07_07805.
- D-Glycerate => 2-Phospho-D-glycerate. D-Glycerate + ATP <=> 2-Phospho-D-glycerate + ADP (R08572, EC 2.7.1.165). Catalysed by glycerate 2-kinase: AB3X07_00735.
- Acetate => Acetyl-CoA. ATP + Acetate + CoA <=> AMP + Diphosphate + Acetyl-CoA (R00235, EC 6.2.1.1). Catalysed by acetyl-CoA synthetase: acs (AB3X07_22395).
- 4-Hydroxy-2-oxoglutarate <=> Pyruvate + Glyoxylate (R00470, EC 4.1.3.42). Catalysed by 2-dehydro-3-deoxyphosphogluconate aldolase / (4S)-4-hydroxy-2-oxoglutarate aldolase: AB3X07_13240.
- N-Formylderivatives => Formate. N-Formyl-L-glutamate + H2O <=> Formate + L-Glutamate (R00525, EC 3.5.1.68). Catalysed by N-formylglutamate deformylase: hutG (AB3X07_09795).
- N-Formylderivatives => Formate. 10-Formyltetrahydrofolate + H2O <=> Formate + Tetrahydrofolate (R00944, EC 3.5.1.10). Catalysed by formyltetrahydrofolate deformylase: purU (AB3X07_21760).

[Modules complete in this genome]
- Glyoxylate cycle (M00012)
- Glycine cleavage system (M00621)
